Organism: Nakamurella panacisegetis. Proteins placed by automatic annotation (unreviewed entries).

Other members. Genes: SAMN04515671_0574 (A0A1H0IMS3)

Pathway: protein glycosylation (protein modification) in Nakamurella panacisegetis.
